A KEGG organism pathway
Organism: Aeromonas dhakensis (Prokaryotes > Bacteria > other Gammaproteobacteria > Aeromonas)
Genes are placed on KEGG's reference pathway by orthology. The organism may not use every step.

## Reactions
  trans-3-Chloro-2-propene-1-ol => trans-3-Chloroallyl aldehyde. trans-3-Chloro-2-propene-1-ol + NAD+ <=> trans-3-Chloroallyl aldehyde + NADH + H+ (R05233, EC 1.1.1.1). Catalysed by S-(hydroxymethyl)glutathione dehydrogenase / alcohol dehydrogenase: CK627_04835; acetaldehyde dehydrogenase / alcohol dehydrogenase: CK627_12985; alcohol dehydrogenase: CK627_18785.
  cis-3-Chloro-2-propene-1-ol => cis-3-Chloroallyl aldehyde. cis-3-Chloro-2-propene-1-ol + NAD+ <=> cis-3-Chloroallyl aldehyde + NADH + H+ (R05234, EC 1.1.1.1). Catalysed by S-(hydroxymethyl)glutathione dehydrogenase / alcohol dehydrogenase: CK627_04835; acetaldehyde dehydrogenase / alcohol dehydrogenase: CK627_12985; alcohol dehydrogenase: CK627_18785.

Name of this pathway: Chloroalkane and chloroalkene degradation - Aeromonas dhakensis
KEGG pathway adh00625
Class: Metabolism > Xenobiotics biodegradation and metabolism
